Pyridoxal 5'-phosphate salvage in Acinetobacter apis

Class: Cofactor metabolism. Proteins placed by automatic annotation (unreviewed entries).

Sub-pathway: pyridoxal 5'-phosphate from pyridoxine 5'-phosphate
Step 1 of 1: pyridoxal 5'-phosphate synthase (EC 1.4.3.5). Genes: pdxH (SAMN05444584_1513, A0A217EGT3)
  pyridoxine 5'-phosphate + O2 = pyridoxal 5'-phosphate + H2O2 [RHEA:15149]
  pyridoxamine 5'-phosphate + O2 + H2O = pyridoxal 5'-phosphate + H2O2 + NH4(+) [RHEA:15817]
